Carbohydrate-active enzymes of one genome, by CAZy family (locus or protein name [GenBank protein]).
Glycoside Hydrolases (GH) in 62 proteins; GlycosylTransferases (GT) in 43 proteins; Carbohydrate Esterases (CE) in 5 proteins; Carbohydrate-Binding Modules (CBM) in 13 proteins

GH1 (8): AM392_26220 [ASC42366.1]; AM392_24795 [ASC42099.1]; AM392_23740 [ASC41908.1]; AM392_18285 [ASC40913.1]; AM392_12390 [ASC39825.1]; AM392_22190 [ASC41620.1]; AM392_25795 [ASC42288.1]; AM392_24885 [ASC42116.1]
GH2 (1): AM392_16420 (LacZ) [ASC40566.1]
GH3 (2): AM392_22145 [ASC41612.1]; AM392_13710 [ASC40062.1]
GH4 (7): AM392_16855 [ASC40644.1]; AM392_03240 [ASC38173.1]; AM392_06640 [ASC42505.1]; AM392_14390 [ASC40188.1]; AM392_05900 [ASC38650.1]; AM392_03645 [ASC38246.1]; AM392_15160 [ASC40330.1]
GH5+CBM35 (1): AM392_24890 [ASC42117.1]
GH8 (2): AM392_02525 [ASC42474.1]; AM392_02565 [ASC38050.1]
GH13 (4): AM392_02825 [ASC38096.1]; AM392_21105 [ASC41430.1]; AM392_17615 [ASC40786.1]; AM392_06650 [ASC38786.1]
GH18 (1): AM392_14220 [ASC40155.1]
GH23 (5): AM392_20480 (EmtA) [ASC41317.1]; AM392_26560 [ASC42432.1]; AM392_07765 [ASC42518.1]; AM392_05580 [ASC38590.1]; AM392_24035 [ASC41964.1]
GH23+CBM50+CBM50 (1): AM392_09020 [ASC39211.1]
GH24 (1): AM392_20145 [ASC42635.1]
GH31 (2): AM392_12415 [ASC39830.1]; AM392_03250 [ASC38175.1]
GH32 (2): AM392_10580 [ASC39502.1]; AM392_25855 [ASC42683.1]
GH36 (1): AM392_04290 [ASC38365.1]
GH37 (2): AM392_20470 (TreA) [ASC41315.1]; AM392_02460 (TreF) [ASC38031.1]
GH42 (1): AM392_10140 [ASC39420.1]
GH43 (1): AM392_08435 [ASC39109.1]
GH43+CBM91 (2): AM392_26655 [ASC42448.1]; AM392_07015 [ASC38850.1]
GH53 (1): AM392_10135 [ASC39419.1]
GH77 (1): AM392_02030 [ASC37949.1]
GH78 (1): AM392_17890 [ASC40837.1]
GH102 (1): AM392_25435 [ASC42221.1]
GH103 (1): AM392_24710 [ASC42082.1]
GH104 (1): AM392_00340 [ASC37633.1]
GH105 (1): AM392_20940 [ASC41400.1]
GH108 (1): AM392_14890 [ASC40279.1]
GH186 (2): AM392_13495 (MdoG) [ASC42573.1]; AM392_18195 (MdoD) [ASC40895.1]
GHnc (3): AM392_21365 [ASC41473.1]; AM392_02815 [ASC38094.1]; AM392_13665 [ASC42576.1]
GT2 (11): AM392_21710 [ASC41536.1]; AM392_02535 (BcsA) [ASC38044.1]; AM392_13500 [ASC40023.1]; AM392_02585 [ASC38054.1]; AM392_21825 [ASC41555.1]; AM392_03020 [ASC38133.1]; AM392_21720 [ASC41538.1]; AM392_03030 [ASC38135.1]; AM392_05955 [ASC38658.1]; AM392_02955 [ASC38122.1]; AM392_02345 [ASC38010.1]
GT4 (5): AM392_21815 [ASC41553.1]; AM392_21715 [ASC41537.1]; AM392_03010 [ASC38131.1]; AM392_03015 [ASC38132.1]; AM392_21810 [ASC41552.1]
GT5 (1): AM392_02085 [ASC37960.1]
GT9 (5): AM392_03005 [ASC38130.1]; AM392_02995 (fragment) [ASC42480.1]; AM392_02980 [ASC38127.1]; AM392_14110 [ASC40133.1]; AM392_02975 [ASC38126.1]
GT19 (1): AM392_08865 [ASC39190.1]
GT20 (1): AM392_20955 [ASC41403.1]
GT26 (1): AM392_04780 [ASC38452.1]
GT28 (1): AM392_08335 [ASC39090.1]
GT30 (1): AM392_03025 [ASC38134.1]
GT35 (2): AM392_02080 [ASC37959.1]; AM392_02035 [ASC37950.1]
GT51 (4): AM392_01935 [ASC37931.1]; AM392_23865 [ASC41933.1]; AM392_08700 [ASC39158.1]; AM392_01130 [ASC37782.1]
GT56 (1): AM392_04770 [ASC38450.1]
GT73 (1): AM392_02985 [ASC38128.1]
GT83 (1): AM392_02330 [ASC38007.1]
GT111+GT8 (1): AM392_21730 [ASC41540.1]
GT119 (2): AM392_08330 [ASC39089.1]; AM392_11430 [ASC39661.1]
GT120 (1): AM392_04775 [ASC38451.1]
GT121 (1): AM392_02990 [ASC42479.1]
GTnc (1): AM392_21820 (fragment) [ASC41554.1]
CE4 (1): AM392_17350 [ASC40735.1]
CE4+GH153 (1): AM392_05960 (PgaB) [ASC42500.1]
CE8 (1): AM392_12070 [ASC39764.1]
CE9 (1): AM392_11600 [ASC39685.1]
CE11 (1): AM392_08365 [ASC39096.1]
CBM34+GH13 (1): AM392_09695 [ASC39334.1]
CBM41+CBM48+GH13 (1): AM392_08680 [ASC39156.1]
CBM48+GH13 (2): AM392_02100 [ASC37963.1]; AM392_02095 [ASC37962.1]
CBM50 (4): AM392_17075 [ASC40684.1]; AM392_26145 [ASC42351.1]; AM392_20850 [ASC41382.1]; AM392_25070 (NlpD) [ASC42151.1]

This is Klebsiella pneumoniae AR_0145.